A KEGG organism pathway
Organism: Legionella lytica (Prokaryotes > Bacteria > other Gammaproteobacteria > Legionella)
Genes are placed on KEGG's reference pathway by orthology. The organism may not use every step.

[Reactions]
Trinitrotoluene => 4-Hydroxylamino-2,6-dinitrotoluene. Trinitrotoluene + 2 NADPH + 2 H+ <=> 4-Hydroxylamino-2,6-dinitrotoluene + 2 NADP+ + H2O (R08014, EC 1.-.-.-). Catalysed by N-ethylmaleimide reductase: J2N86_03590.
Trinitrotoluene => 4-Hydroxylamino-2,6-dinitrotoluene. Trinitrotoluene + 2 NADH + 2 H+ <=> 4-Hydroxylamino-2,6-dinitrotoluene + 2 NAD+ + H2O (R08017, EC 1.-.-.-). Catalysed by N-ethylmaleimide reductase: J2N86_03590.
Trinitrotoluene => 2-Hydroxylamino-4,6-dinitrotoluene. Trinitrotoluene + 2 NADH + 2 H+ <=> 2-Hydroxylamino-4,6-dinitrotoluene + 2 NAD+ + H2O (R08042, EC 1.-.-.-). Catalysed by N-ethylmaleimide reductase: J2N86_03590.

This pathway is Nitrotoluene degradation - Legionella lytica.
KEGG pathway lly00633
Class: Metabolism > Xenobiotics biodegradation and metabolism
